Protein biosynthesis > organelle machinery > mitochondrial ribosome > large ribosomal subunit proteome > component mtRPL18
Chenopodium quinoa, MapMan bin assignment (PLAZA 5.0)

Identifier: 17.7.1.1.17
Parent bin: Protein biosynthesis > organelle machinery > mitochondrial ribosome > large ribosomal subunit proteome

Genes assigned to this bin (3):
- AUR62005217
- AUR62039989
- LOC110736838 (50S ribosomal protein L18-like)
